Transport in Aminiphilus circumscriptus DSM 16581
Subsystem of EMBL GEMs Aminiphilus circumscriptus DSM 16581, a genome-scale metabolic model of Aminiphilus circumscriptus DSM 16581. It holds 55 reactions and 62 genes.
The model file names no subsystems; reactions are grouped by the subsystem or pathway that their identifiers have in BiGG, VMH, KEGG or MetaCyc, so a group may be only a fragment of its pathway.

1. 2 Phosphoglycolate transport inout via proton symport (2PGLYCt6)
   H+ [extracellular space] + 2-Phosphoglycolate [extracellular space] <-> 2-Phosphoglycolate [cytosol] + H+ [cytosol]

2. 4 aminobenzoate extracellular to cytosol (ABZtex)
   4-Aminobenzoate [extracellular space] <-> 4-Aminobenzoate [cytosol]

3. N-Acetyl-D-glucosamine transport via PEP:Pyr PTS (ACGApts)
   Phosphoenolpyruvate [cytosol] + N-Acetyl-D-glucosamine [extracellular space] -> N-Acetyl-D-glucosamine 6-phosphate [cytosol] + Pyruvate [cytosol]
   Genes: WP_026368877.1 and WP_029165169.1 and WP_029165476.1

4. L-alanine transport via ABC system (ALAabc)
   ATP [cytosol] + H2O [cytosol] + L-Alanine [extracellular space] -> ADP [cytosol] + L-Alanine [cytosol] + H+ [cytosol] + Phosphate [cytosol]
   Genes: WP_029165337.1 and WP_029165339.1 and WP_029165340.1 and WP_029165341.1 and WP_051464335.1

5. Butanediol transport inout via proton symport (BTDt6_RR)
   H+ [extracellular space] + R R 2 3 Butanediol [extracellular space] -> H+ [cytosol] + R R 2 3 Butanediol [cytosol]

6. Calcium transport inout via proton antiporter (CAt4)
   Calcium [cytosol] + H+ [extracellular space] <-> H+ [cytosol] + Calcium [extracellular space]

7. Cadmium transport out via ABC system (CD2abc1), EC 3.6.3.46
   ATP [cytosol] + Cadmium [cytosol] + H2O [cytosol] -> ADP [cytosol] + H+ [cytosol] + Phosphate [cytosol] + Cadmium [extracellular space]
   Genes: WP_034265118.1

8. Citrate transport in via Ni complex (CITt12)
   Citrate [extracellular space] + H+ [extracellular space] + Nickel [extracellular space] -> Citrate [cytosol] + H+ [cytosol] + Nickel [cytosol]

9. Copper export via ATPase (Cut1), EC 3.6.3.4
   ATP [cytosol] + Cu2+ [cytosol] + H2O [cytosol] -> ADP [cytosol] + H+ [cytosol] + Phosphate [cytosol] + Cu2+ [extracellular space]
   Genes: WP_026368292.1

10. Diacetyl transport out via proton antiport (DACTt3)
   H+ [extracellular space] + Diacetyl [cytosol] -> H+ [cytosol] + Diacetyl [extracellular space]

11. D-alanine transport via proton symport (DALAt2r)
   D-Alanine [extracellular space] + H+ [extracellular space] <-> D-Alanine [cytosol] + H+ [cytosol]
   Genes: WP_029165281.1 or WP_084460217.1

12. Dipeptide transport via ABC system  cgly (DIPEPabc15)
   ATP [cytosol] + H2O [cytosol] + Cys-Gly [extracellular space] -> ADP [cytosol] + Cys-Gly [cytosol] + H+ [cytosol] + Phosphate [cytosol]
   Genes: WP_026368026.1 and WP_026368028.1 and WP_026368029.1 and WP_026368030.1

13. D-serine transport via proton symport (DSERt2)
   H+ [extracellular space] + D-Serine [extracellular space] <-> H+ [cytosol] + D-Serine [cytosol]
   Genes: WP_029165281.1 or WP_084460217.1

14. Iron (II) transport via ABC system (FE2abc)
   ATP [cytosol] + H2O [cytosol] + Fe2+ [extracellular space] -> ADP [cytosol] + Fe2+ [cytosol] + H+ [cytosol] + Phosphate [cytosol]
   Genes: WP_026368191.1 or WP_029166489.1 or (WP_026368191.1 and WP_026368192.1)

15. Iron (III) transport via ABC system (FE3abc), EC 3.6.3.30
   ATP [cytosol] + H2O [cytosol] + Fe3+ [extracellular space] -> ADP [cytosol] + Fe3+ [cytosol] + H+ [cytosol] + Phosphate [cytosol]
   Genes: (WP_026368610.1 and WP_026368611.1 and WP_026368959.1) or (WP_026368610.1 and WP_026368958.1 and WP_026368959.1) or (WP_026368611.1 and WP_026368959.1 and WP_051464256.1) or (WP_026368958.1 and WP_026368959.1 and WP_051464256.1)

16. Formate transport in via proton symport (FORt2)
   Formate [extracellular space] + H+ [extracellular space] -> Formate [cytosol] + H+ [cytosol]
   Genes: WP_029165448.1

17. D-fructose transport via PEP:Pyr PTS (FRUpts)
   Phosphoenolpyruvate [cytosol] + D-Fructose [extracellular space] -> D-Fructose 1-phosphate [cytosol] + Pyruvate [cytosol]

18. D-galactose transport via ABC system (GALabc), EC 3.6.3.17
   ATP [cytosol] + H2O [cytosol] + D-Galactose [extracellular space] -> ADP [cytosol] + D-Galactose [cytosol] + H+ [cytosol] + Phosphate [cytosol]
   Genes: WP_029165554.1 and WP_029165555.1 and WP_034265287.1

19. Galactarate transport in via proton symport (GALCTRt2)
   H+ [extracellular space] + D Galactarate [extracellular space] -> H+ [cytosol] + D Galactarate [cytosol]

20. Galactitol transport via PEP:Pyr PTS (GALTpts)
   Phosphoenolpyruvate [cytosol] + Galactitol [extracellular space] -> Galactitol 1-phosphate [cytosol] + Pyruvate [cytosol]
   Genes: WP_026367989.1 and WP_026367990.1 and WP_026367991.1

21. D-galacturonate transport via proton symport, reversible (GALURt2r)
   D-Galacturonate [extracellular space] + H+ [extracellular space] <-> D-Galacturonate [cytosol] + H+ [cytosol]
   Genes: WP_025745524.1

22. D-glucuronate transport via proton symport, reversible (GLCURt2r)
   D-Glucuronate [extracellular space] + H+ [extracellular space] <-> D-Glucuronate [cytosol] + H+ [cytosol]
   Genes: WP_025745524.1

23. L-glutamine transport via ABC system (GLNabc), EC 3.6.3.21
   ATP [cytosol] + H2O [cytosol] + L-Glutamine [extracellular space] -> ADP [cytosol] + L-Glutamine [cytosol] + H+ [cytosol] + Phosphate [cytosol]
   Genes: WP_026368625.1 and WP_026368626.1 and WP_029166241.1

24. L-glutamate transport via ABC system (GLUabc), EC 3.6.3.21
   ATP [cytosol] + H2O [cytosol] + L-Glutamate [extracellular space] -> ADP [cytosol] + L-Glutamate [cytosol] + H+ [cytosol] + Phosphate [cytosol]
   Genes: WP_026368094.1 and WP_029166242.1

25. Glycine betaine transport via proton symport, reversible (GLYBt2r)
   Glycine betaine [extracellular space] + H+ [extracellular space] <-> Glycine betaine [cytosol] + H+ [cytosol]

26. H2CO3TP
   Carbonic acid [extracellular space] <-> Carbonic acid [cytosol]

27. Hexadecanoate transport via proton symport (HDCAt2pp)
   H+ [periplasm] + Hexadecanoate (n-C16:0) [periplasm] -> H+ [cytosol] + Hexadecanoate (n-C16:0) [cytosol]

28. Indoleacetaldehyde transport  extracellular (ID3ACALDt)
   Indole 3 acetaldehyde [cytosol] <-> Indole 3 acetaldehyde [extracellular space]

29. L-isoleucine transport via ABC system (ILEabc)
   ATP [cytosol] + H2O [cytosol] + L-Isoleucine [extracellular space] -> ADP [cytosol] + H+ [cytosol] + L-Isoleucine [cytosol] + Phosphate [cytosol]
   Genes: WP_029165337.1 and WP_029165339.1 and WP_029165340.1 and WP_029165341.1 and WP_051464335.1

30. L-leucine transport via ABC system (LEUabc)
   ATP [cytosol] + H2O [cytosol] + L-Leucine [extracellular space] -> ADP [cytosol] + H+ [cytosol] + L-Leucine [cytosol] + Phosphate [cytosol]
   Genes: WP_029165337.1 and WP_029165339.1 and WP_029165340.1 and WP_029165341.1 and WP_051464335.1

31. Malate HNa lactate antiporter (MALt10)
   L-Lactate [cytosol] + Sodium [cytosol] + 2 H+ [extracellular space] + L-Malate [extracellular space] -> 2 H+ [cytosol] + L-Malate [cytosol] + L-Lactate [extracellular space] + Sodium [extracellular space]
   Genes: WP_029165362.1

32. Maltose transport via ABC system (MALTabc), EC 3.6.3.19
   ATP [cytosol] + H2O [cytosol] + Maltose [extracellular space] -> ADP [cytosol] + H+ [cytosol] + Maltose [cytosol] + Phosphate [cytosol]

33. MAN1P transport inout via proton symport (MAN1Pt6)
   H+ [extracellular space] + D-Mannose 1-phosphate [extracellular space] <-> H+ [cytosol] + D-Mannose 1-phosphate [cytosol]

34. L-methionine transport via ABC system (METabc)
   ATP [cytosol] + H2O [cytosol] + L-Methionine [extracellular space] -> ADP [cytosol] + H+ [cytosol] + L-Methionine [cytosol] + Phosphate [cytosol]
   Genes: WP_026368899.1 and WP_026368900.1 and WP_026368901.1

35. Magnesium transport via ABC system (MG2abc), EC 3.6.3.2
   ATP [cytosol] + H2O [cytosol] + Magnesium [extracellular space] -> ADP [cytosol] + H+ [cytosol] + Magnesium [cytosol] + Phosphate [cytosol]
   Genes: WP_026368111.1

36. Manganese transport in via proton symport (MNt2)
   H+ [extracellular space] + Mn2+ [extracellular space] -> H+ [cytosol] + Mn2+ [cytosol]
   Genes: WP_026368549.1

37. Molybdate transport via ABC system (MOBDabc), EC 3.6.3.29
   ATP [cytosol] + H2O [cytosol] + Molybdate [extracellular space] -> ADP [cytosol] + H+ [cytosol] + Molybdate [cytosol] + Phosphate [cytosol]
   Genes: WP_026368960.1 and WP_029165699.1 and WP_051464452.1

38. Methanesulfonate transport via ABC system (MSO3abc)
   ATP [cytosol] + H2O [cytosol] + Methanesulfonate [extracellular space] -> ADP [cytosol] + H+ [cytosol] + Methanesulfonate [cytosol] + Phosphate [cytosol]
   Genes: WP_026368152.1 and WP_026368962.1 and WP_084460267.1

39. O-antigen unit (O5) translocase (OAO5t3pp)
   H+ [periplasm] + Undecaprenyl diphosphate galactose-rhamnose-mannose-abequose-acetyl [cytosol] -> H+ [cytosol] + Undecaprenyl diphosphate galactose-rhamnose-mannose-abequose-acetyl [periplasm]

40. O-antigen unit (O5) translocase (OAO5t3ex)
   Undecaprenyl diphosphate galactose-rhamnose-mannose-abequose-acetyl [periplasm] -> Undecaprenyl diphosphate galactose-rhamnose-mannose-abequose-acetyl [extracellular space]

41. Octadecanoate transport via proton symport (OCDCAt2pp)
   H+ [periplasm] + Octadecanoate (n-C18:0) [periplasm] -> H+ [cytosol] + Octadecanoate (n-C18:0) [cytosol]

42. Octadecenoate transport via proton symport (OCDCEAt2pp)
   H+ [periplasm] + Octadecenoate (n-C18:1) [periplasm] -> H+ [cytosol] + Octadecenoate (n-C18:1) [cytosol]

43. PACt2r
   H+ [extracellular space] + Phenylacetic acid [extracellular space] <-> H+ [cytosol] + Phenylacetic acid [cytosol]

44. Phosphate transport via ABC system (PIabc), EC 3.6.3.27
   ATP [cytosol] + H2O [cytosol] + Phosphate [extracellular space] -> ADP [cytosol] + H+ [cytosol] + 2 Phosphate [cytosol]
   Genes: WP_034264600.1 or (WP_026368355.1 and WP_034264188.1 and WP_034264600.1 and WP_084460246.1)

45. Phosphate transport in/out via three Na+ symporter (PIt7)
   3 Sodium [extracellular space] + Phosphate [extracellular space] -> 3 Sodium [cytosol] + Phosphate [cytosol]
   Genes: WP_029165799.1

46. L serine reversible transport via proton symport (SERt2r)
   H+ [extracellular space] + L-Serine [extracellular space] <-> H+ [cytosol] + L-Serine [cytosol]
   Genes: WP_084460217.1

47. Sulfur diffusion (St)
   Sulfur [extracellular space] <-> Sulfur [cytosol]
   Genes: none (spontaneous)

48. Succinate efflux via proton symport (SUCCt2b)
   H+ [cytosol] + Succinate [cytosol] -> H+ [extracellular space] + Succinate [extracellular space]

49. Urate permease (URATEt_1)
   H+ [extracellular space] + Urate [extracellular space] <-> H+ [cytosol] + Urate [cytosol]
   Genes: WP_029166573.1

50. L-valine transport via ABC system (VALabc)
   ATP [cytosol] + H2O [cytosol] + L-Valine [extracellular space] -> ADP [cytosol] + H+ [cytosol] + Phosphate [cytosol] + L-Valine [cytosol]
   Genes: WP_029165337.1 and WP_029165339.1 and WP_029165340.1 and WP_029165341.1 and WP_051464335.1

51. Xanthine transport in via proton symport (XANt2)
   H+ [extracellular space] + Xanthine [extracellular space] -> H+ [cytosol] + Xanthine [cytosol]
   Genes: WP_029166573.1

52. Cobalt transport via ABC system (COabc)
   ATP [cytosol] + H2O [cytosol] + Co2+ [extracellular space] -> ADP [cytosol] + Co2+ [cytosol] + H+ [cytosol] + Phosphate [cytosol]
   Genes: WP_029166057.1 and WP_029166058.1 and WP_029166059.1

53. Cobalt (Co+2) transport via diffusion (extracellular to cytoplasm) (COBALTt5)
   Co2+ [cytosol] <-> Co2+ [extracellular space]

54. D-ribose transport via ABC system (RIBabc), EC 3.6.3.17
   ATP [cytosol] + H2O [cytosol] + D-Ribose [extracellular space] -> ADP [cytosol] + H+ [cytosol] + Phosphate [cytosol] + D-Ribose [cytosol]
   Genes: WP_026368635.1 and WP_026368636.1 and WP_034264779.1 and WP_034264785.1

55. D ribose transport out via ABC system (RIBabc1)
   ATP [cytosol] + H2O [cytosol] + D-Ribose [cytosol] -> ADP [cytosol] + H+ [cytosol] + Phosphate [cytosol] + D-Ribose [extracellular space]
   Genes: WP_026368635.1 and WP_026368636.1 and WP_034264779.1 and WP_034264785.1